Thiamine metabolism in unclassified Lachnospiraceae (metagenomic species pangenome msp_1123)
Subsystem of Gut microbiome atlas model msp_1123, a genome-scale metabolic model of unclassified Lachnospiraceae (metagenomic species pangenome msp_1123). It holds 10 reactions.
The model file names no subsystems; reactions are grouped by the subsystem or pathway that their identifiers have in BiGG, VMH, KEGG or MetaCyc, so a group may be only a fragment of its pathway.

1. ATP:4-amino-5-hydroxymethyl-2-methylpyrimidine 5-phosphotransferase (rxn02484), EC 2.7.1.49
   ATP + Toxopyrimidine => ADP + 4-Amino-5-phosphomethyl-2-methylpyrimidine  (cytosol)

2. ATP:4-amino-2-methyl-5-phosphomethylpyrimidine phosphotransferase (rxn03108), EC 2.7.4.7
   ATP + 4-Amino-5-phosphomethyl-2-methylpyrimidine <=> ADP + 4-Amino-2-methyl-5-diphosphomethylpyrimidine  (cytosol)

3. 2-Methyl-4-amino-5-hydroxymethylpyrimidine-diphosphate:4-methyl-5- (rxn02305), EC 2.5.1.3
   H+ + 4-Methyl-5--2-phosphoethyl-thiazole + 4-Amino-2-methyl-5-diphosphomethylpyrimidine <=> PPi + Thiamine phosphate  (cytosol)

4. thiamin phosphatase, extracellular (rxn01539), EC 3.1.3.-, 3.1.3.2
   H2O + Thiamine phosphate => Phosphate + H+ + Thiamin  (cytosol)

5. ATP:thiamin pyrophosphotransferase (rxn00440), EC 2.7.6.2
   ATP + Thiamin => AMP + TPP  (cytosol)

6. Thiamin diphosphate phosphohydrolase (rxn00436), EC 3.6.1.15
   H2O + TPP => Phosphate + H+ + Thiamine phosphate  (cytosol)

7. ATP:thiamin pyrophosphotransferase (rxn00437), EC 2.7.4.15, 2.7.6.2
   ATP + TPP <=> ADP + Thiamin triphosphate  (cytosol)

8. ATP:4-methyl-5-(2-hydroxyethyl)-thiazole 2-phosphotransferase (rxn03075), EC 2.7.1.50
   ATP + 4-Methyl-5--2-hydroxyethyl-thiazole => ADP + 4-Methyl-5--2-phosphoethyl-thiazole  (cytosol)

9. 1-Deoxy-D-xylulose-5-phosphate pyruvate-lyase (carboxylating) (rxn03909), EC 2.2.1.7
   Pyruvate + H+ + Glyceraldehyde3-phosphate => CO2 + 1-deoxy-D-xylulose5-phosphate  (cytosol)

10. L-cysteine:[ThiI] sulfurtransferase (rxn07292), EC 2.8.1.7
   L-Cysteine + C15811 <=> L-Alanine + C15812  (cytosol)